Pathway: Valine, leucine and isoleucine biosynthesis - Desulfobacter hydrogenophilus
KEGG pathway dhg00290
Organism: Desulfobacter hydrogenophilus (Prokaryotes > Bacteria > Thermodesulfobacteriota > Desulfobacter)
Projected from a reference pathway through KEGG orthologs, so not all of it need apply to this organism.
Only part of this genome's gene assignments is listed here.
Class: Metabolism > Amino acid metabolism

[Valine/isoleucine biosynthesis, pyruvate => valine / 2-oxobutanoate => isoleucine (module M00019, complete in this genome)]
Step 1: Pyruvate => (S)-2-Acetolactate. (S)-2-Acetolactate + CO2 <=> 2 Pyruvate (R00226, EC 2.2.1.6). Catalysed by acetolactate synthase I/II/III large subunit: ilvB (EYB58_19435); acetolactate synthase I/III small subunit: ilvN (EYB58_09320), ilvN (EYB58_19440).
Step 2: (S)-2-Acetolactate <=> 3-Hydroxy-3-methyl-2-oxobutanoic acid (R05071, EC 1.1.1.86). Catalysed by ketol-acid reductoisomerase: ilvC (EYB58_07900).
Step 3: 3-Hydroxy-3-methyl-2-oxobutanoic acid <=> (R)-2,3-Dihydroxy-3-methylbutanoate. (R)-2,3-Dihydroxy-3-methylbutanoate + NADP+ <=> 3-Hydroxy-3-methyl-2-oxobutanoic acid + NADPH + H+ (R04440, EC 1.1.1.86). Catalysed by ketol-acid reductoisomerase: ilvC.
  Alternative to steps 2-3: (S)-2-Acetolactate => (R)-2,3-Dihydroxy-3-methylbutanoate. (R)-2,3-Dihydroxy-3-methylbutanoate + NADP+ <=> (S)-2-Acetolactate + NADPH + H+ (R04439, EC 1.1.1.86). Catalysed by ketol-acid reductoisomerase: ilvC.
Step 4: (R)-2,3-Dihydroxy-3-methylbutanoate => 3-Methyl-2-oxobutanoic acid. (R)-2,3-Dihydroxy-3-methylbutanoate <=> 3-Methyl-2-oxobutanoic acid + H2O (R04441, EC 4.2.1.9). Catalysed by dihydroxy-acid dehydratase: ilvD (EYB58_19430).
Step 5: 3-Methyl-2-oxobutanoic acid => L-Valine. L-Valine + 2-Oxoglutarate <=> 3-Methyl-2-oxobutanoic acid + L-Glutamate (R01214, EC 2.6.1.42). Catalysed by branched-chain amino acid aminotransferase: EYB58_06995, EYB58_07400, EYB58_15260.
Step 6: New starting compound: 2-Oxobutanoate => (S)-2-Aceto-2-hydroxybutanoate. Pyruvate + 2-Oxobutanoate <=> (S)-2-Aceto-2-hydroxybutanoate + CO2 (R08648, EC 2.2.1.6). Catalysed by acetolactate synthase I/II/III large subunit: ilvB; acetolactate synthase I/III small subunit: ilvN.
Step 7: (S)-2-Aceto-2-hydroxybutanoate <=> (R)-3-Hydroxy-3-methyl-2-oxopentanoate (R05069, EC 1.1.1.86). Catalysed by ketol-acid reductoisomerase: ilvC.
Step 8: (R)-3-Hydroxy-3-methyl-2-oxopentanoate <=> (R)-2,3-Dihydroxy-3-methylpentanoate. (R)-2,3-Dihydroxy-3-methylpentanoate + NADP+ <=> (R)-3-Hydroxy-3-methyl-2-oxopentanoate + NADPH + H+ (R05068, EC 1.1.1.86). Catalysed by ketol-acid reductoisomerase: ilvC.
Step 9: (R)-2,3-Dihydroxy-3-methylpentanoate => (S)-3-Methyl-2-oxopentanoic acid. (R)-2,3-Dihydroxy-3-methylpentanoate <=> (S)-3-Methyl-2-oxopentanoic acid + H2O (R05070, EC 4.2.1.9). Catalysed by dihydroxy-acid dehydratase: ilvD.
Step 10: (S)-3-Methyl-2-oxopentanoic acid => L-Isoleucine. L-Isoleucine + 2-Oxoglutarate <=> (S)-3-Methyl-2-oxopentanoic acid + L-Glutamate (R02199, EC 2.6.1.42). Catalysed by branched-chain amino acid aminotransferase: EYB58_06995, EYB58_07400, EYB58_15260.

[Leucine biosynthesis, 2-oxoisovalerate => 2-oxoisocaproate (module M00432, complete in this genome)]
Step 1: 3-Methyl-2-oxobutanoic acid + Acetyl-CoA => alpha-Isopropylmalate. alpha-Isopropylmalate + CoA <=> Acetyl-CoA + 3-Methyl-2-oxobutanoic acid + H2O (R01213, EC 2.3.3.13). Catalysed by 2-isopropylmalate synthase: EYB58_05815, EYB58_19445.
Step 2: alpha-Isopropylmalate <=> (2R,3S)-3-Isopropylmalate. alpha-Isopropylmalate <=> 2-Isopropylmaleate + H2O (R03968, EC 4.2.1.33). Catalysed by 3-isopropylmalate/(R)-2-methylmalate dehydratase large subunit: EYB58_02325; 3-isopropylmalate/(R)-2-methylmalate dehydratase small subunit: leuD (EYB58_02320). Then: (2R,3S)-3-Isopropylmalate <=> 2-Isopropylmaleate + H2O (R04001, EC 4.2.1.33). Catalysed by 3-isopropylmalate/(R)-2-methylmalate dehydratase large subunit: EYB58_02325; 3-isopropylmalate/(R)-2-methylmalate dehydratase small subunit: leuD.
Step 3: (2R,3S)-3-Isopropylmalate => 4-Methyl-2-oxopentanoate. (2R,3S)-3-Isopropylmalate + NAD+ <=> (2S)-2-Isopropyl-3-oxosuccinate + NADH + H+ (R04426, EC 1.1.1.85). Catalysed by 3-isopropylmalate dehydrogenase: leuB (EYB58_05500). Then: 4-Methyl-2-oxopentanoate + CO2 <=> (2S)-2-Isopropyl-3-oxosuccinate (R01652). Non-enzymatic.

[Isoleucine biosynthesis, pyruvate => 2-oxobutanoate (module M00535, partly present)]
Step 1: Pyruvate => (R)-2-Methylmalate. Reaction R07399.
Step 2: (R)-2-Methylmalate => 2-Methylmaleate. (R)-2-Methylmalate <=> 2-Methylmaleate + H2O (R03896, EC 4.2.1.35). Catalysed by 3-isopropylmalate/(R)-2-methylmalate dehydratase large subunit: EYB58_02325; 3-isopropylmalate/(R)-2-methylmalate dehydratase small subunit: leuD.
Step 3: 2-Methylmaleate => D-erythro-3-Methylmalate. 2-Methylmaleate + H2O <=> D-erythro-3-Methylmalate (R03898, EC 4.2.1.35). Catalysed by 3-isopropylmalate/(R)-2-methylmalate dehydratase large subunit: EYB58_02325; 3-isopropylmalate/(R)-2-methylmalate dehydratase small subunit: leuD.
Step 4: D-erythro-3-Methylmalate => 2-Oxobutanoate. 2-Oxobutanoate + CO2 + NADH + H+ <=> D-erythro-3-Methylmalate + NAD+ (R00994, EC 1.1.1.85). Catalysed by 3-isopropylmalate dehydrogenase: leuB.

[Further reactions]
  3-Methyl-2-oxobutanoic acid <=> L-Valine. L-Valine + Pyruvate <=> 3-Methyl-2-oxobutanoic acid + L-Alanine (R01215, EC 2.6.1.66). Catalysed by alanine-synthesizing transaminase: EYB58_05150.
  L-Leucine <=> 4-Methyl-2-oxopentanoate. L-Leucine + 2-Oxoglutarate <=> 4-Methyl-2-oxopentanoate + L-Glutamate (R01090, EC 2.6.1.42). Catalysed by branched-chain amino acid aminotransferase: EYB58_06995, EYB58_07400, EYB58_15260.

[Modules complete in this genome]
  Valine/isoleucine biosynthesis, pyruvate => valine / 2-oxobutanoate => isoleucine (M00019)
  Leucine biosynthesis, 2-oxoisovalerate => 2-oxoisocaproate (M00432)
